Chorismate biosynthesis in Tannerella sp. oral taxon BU063 isolate Cell 6/7/9

Class: Metabolic intermediate biosynthesis. Proteins placed by automatic annotation (unreviewed entries).

Sub-pathway: chorismate from D-erythrose 4-phosphate and phosphoenolpyruvate
Step 3 of 7: 3-dehydroquinate dehydratase (EC 4.2.1.10). Genes: aroQ (T231_05940, W2CSV4)
  3-dehydroquinate = 3-dehydroshikimate + H2O [RHEA:21096]
Step 5 of 7: shikimate kinase (EC 2.7.1.71). Genes: aroK (T231_18035, W2CJD0)
  shikimate + ATP = 3-phosphoshikimate + ADP + H(+) [RHEA:13121]
Step 6 of 7: 3-phosphoshikimate 1-carboxyvinyltransferase (EC 2.5.1.19). Genes: aroA (T231_04490, W2CVE0)
  3-phosphoshikimate + phosphoenolpyruvate = 5-O-(1-carboxyvinyl)-3-phosphoshikimate + phosphate [RHEA:21256]
Step 7 of 7: chorismate synthase (EC 4.2.3.5). Genes: aroC (T231_14285, W2CNU1)
  5-O-(1-carboxyvinyl)-3-phosphoshikimate = chorismate + phosphate [RHEA:21020]
